Arginine and proline metabolism - Acidihalobacter aeolianus
KEGG pathway aaeo00330
Organism: Acidihalobacter aeolianus (Prokaryotes > Bacteria > other Gammaproteobacteria > Acidihalobacter)
The steps and any description are KEGG's general ones. This genome's genes are matched to them by orthology.
Class: Metabolism > Amino acid metabolism

[Polyamine biosynthesis, arginine => agmatine => putrescine => spermidine (module M00133, complete in this genome)]
1. L-Arginine => Agmatine. L-Arginine <=> Agmatine + CO2 (R00566, EC 4.1.1.19). Catalysed by arginine decarboxylase: BJI67_01605.
2. Agmatine => Putrescine. Agmatine + H2O <=> Putrescine + Urea (R01157, EC 3.5.3.11). Catalysed by agmatinase: BJI67_01725.
3. New starting compound: S-Adenosyl-L-methionine => S-Adenosylmethioninamine. S-Adenosyl-L-methionine + H+ <=> S-Adenosylmethioninamine + CO2 (R00178, EC 4.1.1.50). Catalysed by S-adenosylmethionine decarboxylase: BJI67_14155.
4. S-Adenosylmethioninamine + Putrescine => Spermidine. S-Adenosylmethioninamine + Putrescine <=> 5'-Methylthioadenosine + Spermidine (R01920, EC 2.5.1.16). Catalysed by spermidine synthase: BJI67_01600.

[Proline biosynthesis, glutamate => proline (module M00015, complete in this genome)]
1. L-Glutamate => L-Glutamyl 5-phosphate. ATP + L-Glutamate <=> ADP + L-Glutamyl 5-phosphate (R00239, EC 2.7.2.11). Catalysed by glutamate 5-kinase: BJI67_00590.
2. L-Glutamyl 5-phosphate => L-Glutamate 5-semialdehyde. L-Glutamate 5-semialdehyde + Orthophosphate + NADP+ <=> L-Glutamyl 5-phosphate + NADPH + H+ (R03313, EC 1.2.1.41). Catalysed by glutamate-5-semialdehyde dehydrogenase: BJI67_11195.
3. L-Glutamate 5-semialdehyde <=> (S)-1-Pyrroline-5-carboxylate. L-Glutamate 5-semialdehyde <=> (S)-1-Pyrroline-5-carboxylate + H2O (R03314). Non-enzymatic.
4. (S)-1-Pyrroline-5-carboxylate <=> L-Proline. L-Proline + NADP+ <=> (S)-1-Pyrroline-5-carboxylate + NADPH + H+ (R01251, EC 1.5.1.2). Catalysed by pyrroline-5-carboxylate reductase: BJI67_14480.

[Further reactions]
  gamma-L-Glutamylputrescine => gamma-Glutamyl-gamma-aminobutyraldehyde. gamma-L-Glutamylputrescine + H2O + Oxygen <=> gamma-Glutamyl-gamma-aminobutyraldehyde + Ammonia + Hydrogen peroxide (R07415, EC 1.4.3.-). Catalysed by gamma-glutamylputrescine oxidase: BJI67_10470.
  (S)-1-Pyrroline-5-carboxylate <=> L-Proline. L-Proline + NAD+ <=> (S)-1-Pyrroline-5-carboxylate + NADH + H+ (R01248, EC 1.5.1.2). Catalysed by pyrroline-5-carboxylate reductase: BJI67_14480.
  4-Guanidinobutanamide => 4-Guanidinobutanoate. 4-Guanidinobutanamide + H2O <=> 4-Guanidinobutanoate + Ammonia (R03180, EC 3.5.1.4). Catalysed by amidase: BJI67_02700, amiE (BJI67_05080).
  4-Guanidinobutanal => 4-Guanidinobutanoate. 4-Guanidinobutanal + NAD+ + H2O <=> 4-Guanidinobutanoate + NADH + H+ (R03177, EC 1.2.1.54). Catalysed by 4-guanidinobutyraldehyde dehydrogenase / NAD-dependent aldehyde dehydrogenase: BJI67_05375.
  N-Carbamoylputrescine => Putrescine. N-Carbamoylputrescine + H2O <=> Putrescine + CO2 + Ammonia (R01152, EC 3.5.1.53). Catalysed by N-carbamoylputrescine amidase: BJI67_05380.
  4-Aminobutyraldehyde => 4-Aminobutanoate. 4-Aminobutyraldehyde + NAD+ + H2O <=> 4-Aminobutanoate + NADH + H+ (R02549, EC 1.2.1.-). Catalysed by 4-guanidinobutyraldehyde dehydrogenase / NAD-dependent aldehyde dehydrogenase: BJI67_05375.
  Putrescine => 4-Aminobutyraldehyde. Putrescine + Pyruvate <=> 4-Aminobutyraldehyde + L-Alanine (R08714, EC 2.6.1.113). Catalysed by putrescine---pyruvate transaminase: BJI67_10450.
  Creatinine <=> Creatine. Creatinine + H2O <=> Creatine (R01884, EC 3.5.2.10). Catalysed by creatinine amidohydrolase: BJI67_01865.
  Creatinine => N-Methylhydantoin. Creatinine + H2O <=> N-Methylhydantoin + Ammonia (R02922, EC 3.5.4.21). Catalysed by cytosine/creatinine deaminase: BJI67_13825.
  L-1-Pyrroline-3-hydroxy-5-carboxylate => Hydroxyproline. Hydroxyproline + NAD+ <=> L-1-Pyrroline-3-hydroxy-5-carboxylate + NADH + H+ (R03291, EC 1.5.1.2). Catalysed by pyrroline-5-carboxylate reductase: BJI67_14480.
  L-1-Pyrroline-3-hydroxy-5-carboxylate => Hydroxyproline. Hydroxyproline + NADP+ <=> L-1-Pyrroline-3-hydroxy-5-carboxylate + NADPH + H+ (R03293, EC 1.5.1.2). Catalysed by pyrroline-5-carboxylate reductase: BJI67_14480.
  L-erythro-4-Hydroxyglutamate => (4R)-4-Hydroxy-2-oxoglutarate. L-erythro-4-Hydroxyglutamate + 2-Oxoglutarate <=> (4R)-4-Hydroxy-2-oxoglutarate + L-Glutamate (R05052, EC 2.6.1.1). Catalysed by aspartate aminotransferase: BJI67_06485.
  L-erythro-4-Hydroxyglutamate => (4R)-4-Hydroxy-2-oxoglutarate. D-Aspartate + (4R)-4-Hydroxy-2-oxoglutarate <=> Oxaloacetate + L-erythro-4-Hydroxyglutamate (R05053, EC 2.6.1.21). Catalysed by D-alanine transaminase: BJI67_04395.
  Peptide => L-Proline. Peptide + H2O <=> L-Proline + Peptide (R00135, EC 3.4.11.5). Catalysed by proline iminopeptidase: BJI67_14945.

[Modules complete in this genome]
  Polyamine biosynthesis, arginine => agmatine => putrescine => spermidine (M00133)
  Proline biosynthesis, glutamate => proline (M00015)
